Alanine and Aspartate Metabolism in Micrococcus lylae NBRC 15355
Subsystem of EMBL GEMs Micrococcus lylae NBRC 15355, a genome-scale metabolic model of Micrococcus lylae NBRC 15355. It holds 4 reactions and 6 genes.
The model file names no subsystems; reactions are grouped by the subsystem or pathway that their identifiers have in BiGG, VMH, KEGG or MetaCyc, so a group may be only a fragment of its pathway.

1. Alanine racemase (ALAR), EC 5.1.1.1
   L-Alanine <-> D-Alanine  (cytosol)
   Genes: WP_082740098.1

2. L-alanine transaminase (ALATA_L), EC 2.6.1.2
   2-Oxoglutarate + L-Alanine <-> L-Glutamate + Pyruvate  (cytosol)
   Genes: WP_067189006.1 or WP_067191752.1

3. Aspartate transaminase (ASPTA), EC 2.6.1.1
   2-Oxoglutarate + L-Aspartate <-> L-Glutamate + Oxaloacetate  (cytosol)
   Genes: WP_067188477.1 or WP_067189006.1 or WP_067191752.1 or WP_082739818.1

4. Aspartate semialdehyde dehydrogenase  irreversible (ASADi), EC 1.2.1.11
   4-Phospho-L-aspartate + H+ + NADPH -> L-Aspartate 4-semialdehyde + NADP+ + Phosphate  (cytosol)
   Genes: WP_067188508.1

Genes: WP_082740098.1, WP_067189006.1, WP_067191752.1, WP_067188508.1, WP_067188477.1, WP_082739818.1